EMBL GEMs Mycobacterium sinense 852014 51077 SCH5608930 a: Exchange and demand reactions
Organism: Mycobacterium sinense 852014 51077 SCH5608930 a
102 reactions.

Boundary reactions, extracellular space, both ways: D-Glucose; H2O; H+; 2-Phosphoglycolate; Chloride; L Arabinitol; Acetoacetate; Acetaldehyde; Acetate; N-Acetylneuraminate; Phosphate; Acetyl-cystine-bimane; Ammonium; Acetamide; L-Asparagine; L-Glutamine; L-Threonine; L-Arginine; Maltose; Fe3+; L-Lysine; Ornithine; Potassium; L-Proline; Bimane; Butanesulfonate; Butanesulfonate; Butyrate (n-C4:0); Calcium; Choline sulfate; Citrate; Magnesium; Mn2+; Co2+; Zinc; Succinate; CO2; L-Carnitine; Crotonobetaine; Cu2+; Cyanate; O2; Cytidine; Diacetyl; Decanoate (n-C10:0); D-Lactate; D-Galacturonate; Ethanesulfonate; Ethanesulfonate; Fe2+; Enterochelin; Folate; D-Galactose; D-Gluconate; D-Glucarate; D-Glucuronate; D-Glyceraldehyde; Glycine betaine; Glycerol; Hydrogen sulfide; 3-hydroxycinnamic acid; Protoheme; Hexanesulfonate; 4-Hydroxyphenylacetate; 3-(3-hydroxy-phenyl)propionate; Taurine; Isethionic acid; Isethionate; Lactose; L-Lactate; Laminaribiose; Laminarin (n=30 repeat units, beta -1,3 glc); Maltoheptaose; Undecaprenyl-diphospho-N-acetylmuramoyl-(N-acetylglucosamine)-L-ala-D-glu-meso-2,6-diaminopimeloyl-D-ala-D-ala; Methanesulfonate; Nitrous oxide; Nitrite; Nitrate; Nitric oxide; Undecaprenyl diphosphate galactose-rhamnose-mannose-abequose-acetyl; Octanoate (n-C8:0); Phthiocerol dimycocerosate A (Mtb); Phenol phthiocerol dimycocerosate (Mtb); Putrescine; Pyruvate; Sulfate; Spermidine; Urea; D-Ribose; Salmochelin-S4-Fe-III; Salmochelin-S4; Shikimate; Sulfur; Sucrose; Sulfoacetate; Sulfoacetate; L-tartrate; Trehalose; Thiosulfate; D-Xylose.
Boundary reactions, cytosol, leaves the system: 4-Hydroxy-benzyl alcohol; Siroheme.